Gut microbiome atlas model msp_0411: One carbon pool by folate
Organism: unclassified Akkermansia (metagenomic species pangenome msp_0411)
15 reactions.
The model file names no subsystems; reactions are grouped by the subsystem or pathway that their identifiers have in BiGG, VMH, KEGG or MetaCyc, so a group may be only a fragment of its pathway.

1. 5,6,7,8-Tetrahydrofolate:NAD+ oxidoreductase (rxn00684), EC 1.5.1.3
   NADH + H+ + Dihydrofolate → NAD + Tetrahydrofolate  (cytosol)

2. Formate:tetrahydrofolate ligase (ADP-forming) (rxn00690), EC 3.5.4.9, 6.3.4.3
   ATP + Formate + Tetrahydrofolate → ADP + Phosphate + 10-Formyltetrahydrofolate  (cytosol)

3. 5,10-Methenyltetrahydrofolate 5-hydrolase(decyclizing) (rxn01211), EC 3.5.4.9, 6.3.4.3
   H2O + 5-10-Methenyltetrahydrofolate ⇌ H+ + 10-Formyltetrahydrofolate  (cytosol)

4. 10-Formyltetrahydrofolate:L-methionyl-tRNA N-formyltransferase (rxn06538), EC 2.1.2.9
   10-Formyltetrahydrofolate + L-Methionyl-tRNA → H+ + Tetrahydrofolate + N-Formylmethionyl-tRNA  (cytosol)

5. dihydrofolate reductase (rxn12649), EC 1.5.1.3
   2 NADP + Tetrahydrofolate → 2 NADPH + 2 H+ + Folate  (cytosol)

6. 5,6,7,8-Tetrahydrofolate:NAD+ oxidoreductase (rxn14120), EC 1.5.1.3
   2 NAD + Tetrahydrofolate ⇌ 2 NADH + 2 H+ + Folate  (cytosol)

7. 5,6,7,8-Tetrahydrofolate:NADP+ oxidoreductase (rxn00686), EC 1.5.1.3
   NADPH + H+ + Dihydrofolate → NADP + Tetrahydrofolate  (cytosol)

8. 5,10-methylenetetrahydrofolate:NADP+ oxidoreductase (rxn00907), EC 1.5.1.5
   NADP + 5-10-Methylenetetrahydrofolate ⇌ NADPH + 5-10-Methenyltetrahydrofolate  (cytosol)

9. S-Aminomethyldihydrolipoylprotein:(6S)-tetrahydrofolate (rxn01652), EC 2.1.2.10
   H2O + 5-10-Methenyltetrahydrofolate ⇌ H+ + 5-Formyltetrahydrofolate  (cytosol)

10. 5-Formyltetrahydrofolate cyclo-ligase (ADP-forming) (rxn01653), EC 6.3.3.2
   ATP + 5-Formyltetrahydrofolate → ADP + Phosphate + 5-10-Methenyltetrahydrofolate  (cytosol)

11. rxn03005, EC 2.1.2.2
   H2O + 5-10-Methenyltetrahydrofolate + GAR → 2 H+ + Tetrahydrofolate + N-Formyl-GAR  (cytosol)

12. 5-methyltetrahydrofolate:NADP+ oxidoreductase (rxn00910), EC 1.5.1.20, 1.7.99.5
   NADPH + H+ + 5-10-Methylenetetrahydrofolate → NADP + 5-Methyltetrahydrofolate  (cytosol)

13. Dihydrofolate:NAD+ oxidoreductase (rxn01601), EC 1.5.1.3
   NAD + Dihydrofolate → NADH + H+ + Folate  (cytosol)

14. Dihydrofolate:NADP+ oxidoreductase (rxn01602), EC 1.5.1.3
   NADP + Dihydrofolate → NADPH + H+ + Folate  (cytosol)

15. 5-methyltetrahydrofolate:NAD+ oxidoreductase (rxn04954), EC 1.5.1.20
   NADH + H+ + 5-10-Methylenetetrahydrofolate → NAD + 5-Methyltetrahydrofolate  (cytosol)